# Starch and sucrose metabolism - Schizosaccharomyces pombe (fission yeast)
KEGG pathway spo00500
Organism: Schizosaccharomyces pombe (fission yeast) (Eukaryotes > Fungi > Ascomycetes > Schizosaccharomycetes)
Derived from the reference map by orthology, which does not show that the pathway is active here.
Class: Metabolism > Carbohydrate metabolism

[Reactions]
* D-Glucose 1-phosphate => UDP-glucose. UTP + D-Glucose 1-phosphate <=> Diphosphate + UDP-glucose (R00289, EC 2.7.7.9). Catalysed by UTP--glucose-1-phosphate uridylyltransferase: fyu1 (2538877), ugp1 (2539585).
* D-Glucose 1-phosphate <=> D-Glucose 6-phosphate (R08639, EC 5.4.2.2). Catalysed by phosphoglucomutase: pgm1 (2540254), pgm2 (2538920).
* D-Glucose => D-Glucose 6-phosphate. ATP + D-Glucose <=> ADP + D-Glucose 6-phosphate (R00299, EC 2.7.1.1). Catalysed by hexokinase: hxk2 (2543607), hxk1 (2542634).
* alpha,alpha-Trehalose => D-Glucose. alpha,alpha-Trehalose + H2O <=> 2 D-Glucose (R00010, EC 3.2.1.28). Catalysed by alpha,alpha-trehalase: ntp1 (2541115).
* D-Glucose 6-phosphate <=> D-Fructose 6-phosphate (R00771, EC 5.3.1.9). Catalysed by glucose-6-phosphate isomerase: pgi1 (2539625).
* UDP-glucose + D-Glucose 6-phosphate => alpha,alpha'-Trehalose 6-phosphate. UDP-glucose + alpha-D-Glucose 6-phosphate <=> UDP + alpha,alpha'-Trehalose 6-phosphate (R02737, EC 2.4.1.15). Catalysed by trehalose 6-phosphate synthase: tps1 (2542660); trehalose 6-phosphate synthase/phosphatase: tpp1 (2542577), tps2 (2543109).
* alpha,alpha'-Trehalose 6-phosphate => alpha,alpha-Trehalose. alpha,alpha'-Trehalose 6-phosphate + H2O <=> alpha,alpha-Trehalose + Orthophosphate (R02778, EC 3.1.3.12). Catalysed by trehalose 6-phosphate synthase/phosphatase: tpp1, tps2.
* Cellobiose => D-Glucose. Cellobiose + H2O <=> 2 D-Glucose (R00306, EC 3.2.1.21). Catalysed by beta-glucosidase: SPOM_SPBC1683.04 (2540167).
* Cellodextrin => Cellobiose + D-Glucose. Cellodextrin + (n-2) H2O <=> (n-2) D-Glucose + Cellobiose (R02887, EC 3.2.1.21). Catalysed by beta-glucosidase: SPOM_SPBC1683.04.
* Starch => D-Glucose. Starch + H2O <=> D-Glucose + Starch (R01790, EC 3.2.1.3). Catalysed by glucoamylase: meu17 (2539682).
* Starch <=> Dextrin + Maltose (R02112, EC 3.2.1.1). Catalysed by alpha-amylase: meu7 (2539749), aah3 (2539415), SPOM_SPCC11E10.09C (2539049), aah1 (2538825), mde5 (3361499), SPOM_SPAC27E2.01 (2542681), aah2 (2541501).
* Maltose => D-Glucose. Maltose + H2O <=> 2 D-Glucose (R00028, EC 3.2.1.20). Catalysed by alpha-glucosidase: gto1 (5802985), gto2 (2542098), agl1 (2543499).
* Dextrin => D-Glucose. Dextrin + H2O <=> D-Glucose + Dextrin (R01791, EC 3.2.1.3). Catalysed by glucoamylase: meu17.
* Maltodextrin => Maltose. Maltodextrin + H2O <=> Maltose (R11262, EC 3.2.1.1). Catalysed by alpha-amylase: meu7, aah3, SPOM_SPCC11E10.09C, aah1, mde5, SPOM_SPAC27E2.01, aah2.
* Sucrose => D-Glucose + D-Fructose. Sucrose + H2O <=> D-Fructose + D-Glucose (R00801, EC 3.2.1.20, 3.2.1.26). Catalysed by alpha-glucosidase: gto1, gto2, agl1; beta-fructofuranosidase: inv2 (2542702), inv1 (2539227).
* D-Fructose => D-Fructose 6-phosphate. ATP + D-Fructose <=> ADP + D-Fructose 6-phosphate (R00760, EC 2.7.1.1). Catalysed by hexokinase: hxk2, hxk1.
* Sucrose 6-phosphate => D-Fructose + D-Glucose 6-phosphate. Sucrose 6-phosphate + H2O <=> D-Fructose + D-Glucose 6-phosphate (R03921, EC 3.2.1.26). Catalysed by beta-fructofuranosidase: inv2, inv1.
* UDP-glucose => 1,3-beta-D-Glucan. UDP-glucose + 1,3-beta-D-Glucan <=> UDP + 1,3-beta-D-Glucan (R03118, EC 2.4.1.34). Catalysed by 1,3-beta-glucan synthase: bgs3 (2542591), bgs2 (2541586), bgs1 (2540737), bgs4 (2538822).
* 1,3-beta-D-Glucan => D-Glucose. 1,3-beta-D-Glucan + H2O <=> D-Glucose + 1,3-beta-D-Glucan (R00308, EC 3.2.1.58). Catalysed by glucan 1,3-beta-glucosidase: bgl2 (2542700), exg2 (2542987), exg1 (2539993).
* beta-D-Glucoside => D-Glucose. beta-D-Glucoside + H2O <=> D-Glucose + ROH (R03527, EC 3.2.1.21). Catalysed by beta-glucosidase: SPOM_SPBC1683.04.

[Other genes on the map]
* SPOM_SPAC22F8.05 (2541903): putative alpha,alpha-trehalose-phosphate synthase [K22337]
* tps3 (2542498): putative alpha,alpha-trehalose-phosphate synthase [K22337]

[Compounds on the reference map, across all species]
UDP-glucose; D-Glucose; D-Fructose 6-phosphate; Sucrose; D-Glucose 6-phosphate; D-Fructose; D-Glucose 1-phosphate; Cellobiose; Maltose; Isomaltose; Starch; Dextran; GDP-glucose; ADP-glucose; CDP-glucose; beta-D-Glucose 1-phosphate; alpha,alpha'-Trehalose 6-phosphate; Amylose; Dextrin; Cellulose; beta-D-Glucoside; 1,3-beta-D-Glucan; Cyclomaltodextrin; alpha,alpha-Trehalose; alpha-D-Glucose 1,6-bisphosphate; Levanbiose; Cellodextrin; Maltodextrin; Sucrose 6'-phosphate; Maltose 6'-phosphate; (2,1-beta-D-Fructosyl)n; 6-Phospho-beta-D-glucosyl-(1,4)-D-glucose; 3-Ketosucrose; Levan; 1-alpha-D-[(1->4)-alpha-D-Glucosyl](n-1)-alpha-D-glucopyranoside; Sucrose 6-phosphate; alpha-Maltose 1-phosphate

[Related pathways]
* Glycolysis / Gluconeogenesis; Amino sugar and nucleotide sugar metabolism
